GDP-alpha-D-mannose biosynthesis in Nyctiprogne leucopyga

Class: Nucleotide-sugar biosynthesis. Proteins placed by automatic annotation (unreviewed entries).

Sub-pathway: alpha-D-mannose 1-phosphate from D-fructose 6-phosphate
Step 1 of 2: mannose-6-phosphate isomerase (EC 5.3.1.8). Genes: Mpi (NYCLEU_R02267, A0A7L4CLQ7)
  D-mannose 6-phosphate = D-fructose 6-phosphate [RHEA:12356]
Step 2 of 2: phosphomannomutase (EC 5.4.2.8). Genes: Pmm1 (NYCLEU_R04619, A0A7L4BUI8), Pmm2 (NYCLEU_R08051, A0A7L4C8T6)
  alpha-D-mannose 1-phosphate = D-mannose 6-phosphate [RHEA:11140]

Not placed at a step:
Other members. Genes: Gmppba (NYCLEU_R08666, A0A7L4BWC9)
